Pathway: Arginine biosynthesis - Parvimonas micra
KEGG pathway pmic00220
Organism: Parvimonas micra (Prokaryotes > Bacteria > other Bacillota > Parvimonas)
The steps and any description are KEGG's general ones. This genome's genes are matched to them by orthology.
Class: Metabolism > Amino acid metabolism

## Reactions
L-Glutamate => N-Acetyl-L-glutamate. Acetyl-CoA + L-Glutamate <=> CoA + N-Acetyl-L-glutamate (R00259, EC 2.3.1.1). Catalysed by N-acetylglutamate synthase: NW74_06875.
Ammonia => L-Glutamine. ATP + L-Glutamate + Ammonia <=> ADP + Orthophosphate + L-Glutamine (R00253, EC 6.3.1.2). Catalysed by glutamine synthetase: NW74_04655.
Carbamoyl phosphate => L-Citrulline. Carbamoyl phosphate + L-Ornithine <=> Orthophosphate + L-Citrulline (R01398, EC 2.1.3.3). Catalysed by ornithine carbamoyltransferase: NW74_01345.
L-Glutamate <=> Ammonia. L-Glutamate + NAD+ + H2O <=> 2-Oxoglutarate + Ammonia + NADH + H+ (R00243, EC 1.4.1.2). Catalysed by glutamate dehydrogenase: NW74_04660.
Ammonia <=> Carbamoyl phosphate. ATP + Ammonia + HCO3- <=> ADP + Carbamoyl phosphate + H2O (R00150, EC 2.7.2.2). Catalysed by carbamate kinase: NW74_01350.
L-Arginine <=> L-Citrulline. L-Arginine + H2O <=> L-Citrulline + Ammonia (R00552, EC 3.5.3.6). Catalysed by arginine deiminase: NW74_01605.
